Regulon: Sp_155000_eooz targets
Species: Spinacia oleracea
Database: PlantRegMap
Method: promoter scan with the factor's binding motif, no further support

Genes with the motif in their promoter (538):
Sp_000980_azwd Sp_001570_rfup Sp_001981z73 Sp_002320_eapm Sp_002720_ycnh Sp_002730_tzwu Sp_003130_hrrf Sp_003860_ysjz Sp_005020_gmns Sp_005060_cahi Sp_005260_egqi Sp_005331z223 Sp_005341z239 Sp_005341z251 Sp_005351z301 Sp_005351z335 Sp_005351z364 Sp_005351z371 Sp_006470_jpou Sp_006771z419 Sp_007331z439 Sp_007390_jexa Sp_007430_mixs Sp_007490_tkyp Sp_008161z468
Sp_008270_jieo Sp_009750_fxao Sp_009911z516 Sp_010490_qsjs Sp_011370_iwku Sp_011390_nocj Sp_012501z628 Sp_013331z653 Sp_013740_rjrf Sp_014200_rqga Sp_014330_aczk Sp_015570_idof Sp_015840_mdpq Sp_016611z744 Sp_017791z779 Sp_017860_xwwm Sp_018590_jjdd Sp_021440_woai Sp_022150_fzme Sp_023831z933 Sp_023920_ennd Sp_024880_etep Sp_025040_ugmt Sp_025850_ngzk Sp_026310_dstn
Sp_026410_xjrm Sp_026470_jijq Sp_028010_rtnx Sp_028170_tjnq Sp_029950_esoc Sp_030151z1114 Sp_030581z1134 Sp_031490_gamj Sp_031980_zxjq Sp_033711z1220 Sp_034161z1283 Sp_034161z1284 Sp_034190_jkyw Sp_034440_ahff Sp_035370_ciuf Sp_035621z1372 Sp_035720_auup Sp_035890_utoc Sp_036380_yqtj Sp_036461z1405 Sp_036720_iswt Sp_037220_fxqu Sp_038120_kczc Sp_038150_gmst Sp_038661z1460
Sp_038760_quod Sp_038980_qdyy Sp_039141z1473 Sp_039780_ijwt Sp_039970_itqx Sp_040030_zdic Sp_040871z1521 Sp_040910_rhaa Sp_043950_gawc Sp_044921z1693 Sp_045240_rutg Sp_048661z1782 Sp_049770_geqm Sp_049840_yeeg Sp_050131z1821 Sp_051780_hzfq Sp_051800_oayq Sp_052290_qjrt Sp_052450_iche Sp_052841z1915 Sp_053640_tzss Sp_053900_csuu Sp_054520_ifso Sp_054580_epqi Sp_055700_wiwe
Sp_056480_egqy Sp_057130_uamm Sp_057350_pmsr Sp_057391z2078 Sp_057780_yrxi Sp_058291z2112 Sp_059521z2138 Sp_059770_wxyt Sp_059980_jtde Sp_060240_jwgm Sp_060981z2179 Sp_061260_tdqp Sp_061670_eeji Sp_062390_hjsj Sp_063320_cnfq Sp_063460_ixxd Sp_066540_tokc Sp_066660_disg Sp_066940_hrpy Sp_067660_ujpt Sp_067840_xnsr Sp_068280_cown Sp_068400_dyuf Sp_068760_tkdd Sp_068910_hmth
Sp_068930_ucyq Sp_070511z2448 Sp_071130_ygik Sp_071840_nwda Sp_071901z2509 Sp_071941z2518 Sp_071951z2521 Sp_072101z2525 Sp_074320_zcsm Sp_075061z2615 Sp_076920_ucux Sp_077040_kyum Sp_077220_afrk Sp_077290_fgmt Sp_077460_fsgj Sp_078000_hnxy Sp_080250_frhe Sp_080341z2789 Sp_080380_rkew Sp_080521z2798 Sp_080540_hdqo Sp_081100_drhk Sp_082190_udsy Sp_083220_cgsj Sp_084390_dcoz
Sp_084741z3001 Sp_087920_wdje Sp_087980_jchk Sp_088631z3131 Sp_089500_muxp Sp_089510_zcfm Sp_090221z3171 Sp_090271z3178 Sp_090421z3183 Sp_090740_rahy Sp_090970_cwog Sp_091010_rqdw Sp_091031z3223 Sp_091160_ruoa Sp_091530_dkoz Sp_092550_uwxy Sp_092600_zgqu Sp_092750_jhtq Sp_092890_sdyj Sp_093450_yend Sp_093470_cfkd Sp_093691z3356 Sp_094000_qtan Sp_094090_guao Sp_094820_npdq
Sp_095140_ppox Sp_095250_oqas Sp_095430_doog Sp_096190_geci Sp_096240_riio Sp_097051z3489 Sp_098630_pjpq Sp_098950_qrii Sp_099410_ujgo Sp_100511z3628 Sp_100901z3654 Sp_101540_anoj Sp_102140_xjuh Sp_102310_qdfk Sp_102710_wpki Sp_102911z3728 Sp_102961z3732 Sp_102961z3733 Sp_103110_tfhm Sp_103800_yxsu Sp_103901z3766 Sp_104080_oguw Sp_104090_cxdg Sp_105260_cywn Sp_105600_htde
Sp_105630_kpgs Sp_106630_qsux Sp_107020_sruu Sp_107260_rhdu Sp_107261z3936 Sp_107261z3941 Sp_107981z3979 Sp_107981z3980 Sp_108450_eazq Sp_109050_dcwa Sp_109350_yxsd Sp_109990_stww Sp_110000_kdpp Sp_110061z4096 Sp_110281z4107 Sp_110440_fumj Sp_111300_ugoi Sp_111530_yozk Sp_112880_awsp Sp_113370_yiaj Sp_114000_dpwt Sp_115000_rxaw Sp_115160_hcyr Sp_115310_fers Sp_116510_grgg
Sp_117300_taar Sp_117770_xtem Sp_118350_ahaq Sp_118500_gmjz Sp_118750_mxnk Sp_120401z4580 Sp_120941z4604 Sp_122120_opgm Sp_122330_tsdg Sp_122460_tram Sp_122470_zysp Sp_123530_fjgn Sp_124330_hprc Sp_125400_wdim Sp_125600_ppoa Sp_126010_wjpn Sp_126260_zzdk Sp_127260_qasz Sp_127830_smss Sp_128921z4898 Sp_129170_doxe Sp_129970_tnft Sp_130270_dmqq Sp_130340_mxwo Sp_131000_jnxq
Sp_133440_aeew Sp_133741z5104 Sp_133830_rtrk Sp_134430_zehg Sp_134620_xqhi Sp_134980_cfgy Sp_136020_pmdq Sp_136040_krex Sp_137280_acgk Sp_137290_iqcy Sp_137370_xjaa Sp_138420_duhm Sp_139800_qaxr Sp_140650_omkz Sp_141630_cddk Sp_142240_orzy Sp_142280_uwzi Sp_142301z5480 Sp_142450_fadc Sp_142870_nomu Sp_142920_jmpn Sp_143140_pysm Sp_143280_mkte Sp_144420_tefz Sp_145070_nigy
Sp_145181z5627 Sp_145830_recq Sp_145880_iwsm Sp_146651z5703 Sp_147000_rzae Sp_147010_ctwc Sp_147030_inky Sp_147061z5725 Sp_147210_yfay Sp_147240_znff Sp_147501z5752 Sp_148020_eznx Sp_148500_xwia Sp_148510_gtph Sp_148890_cyyf Sp_149570_inzp Sp_149621z5877 Sp_150050_fema Sp_150081z5900 Sp_151320_gtwi Sp_151330_ftci Sp_152170_wfqt Sp_152280_teso Sp_152671z6022 Sp_153001z6039
Sp_153390_ffrq Sp_153920_fofx Sp_154550_fgwn Sp_155140_xpwe Sp_155260_qseg Sp_155420_axyi Sp_156101z6254 Sp_157070_pyrh Sp_157660_xmas Sp_157860_ogpg Sp_158160_infi Sp_158761z6449 Sp_158811z6495 Sp_158860_jshn Sp_160420_dsen Sp_161080_jadx Sp_161090_cjku Sp_161260_iwdi Sp_161610_ffgo Sp_162010_zcga Sp_162280_gqek Sp_163291z6749 Sp_163711z6775 Sp_163730_gruo Sp_164280_hphr
Sp_164281z6892 Sp_164710_asrp Sp_164760_ioyf Sp_164781z7025 Sp_164781z7026 Sp_164930_exqa Sp_164940_czsg Sp_165740_dmff Sp_166971z7290 Sp_166971z7291 Sp_167180_xygu Sp_167210_adqd Sp_167551z7353 Sp_168190_uooh Sp_168340_wkjo Sp_168660_tkji Sp_169340_gtah Sp_169410_exhn Sp_170610_hdnk Sp_170920_oudh Sp_171301z7545 Sp_171301z7546 Sp_171501z7593 Sp_172020_agpm Sp_172601z7726
Sp_172700_hxfa Sp_172970_xkcf Sp_173160_hsjw Sp_173931z7814 Sp_175180_ieni Sp_175750_esyu Sp_175830_yrqx Sp_177110_xmkh Sp_177351z8079 Sp_177990_aopn Sp_178041z8128 Sp_178331z8145 Sp_179170_qqop Sp_179191z8181 Sp_179300_spwn Sp_179601z8226 Sp_179970_xfct Sp_180051z8280 Sp_180181z8304 Sp_180971z8407 Sp_181190_jidg Sp_181460_pjww Sp_181490_sjrr Sp_182640_orzr Sp_182850_jfkz
Sp_183490_twen Sp_183750_uooq Sp_183761z8720 Sp_184550_thkm Sp_184610_kykk Sp_184950_uqdn Sp_185080_yfdk Sp_185120_gwne Sp_185860_dofr Sp_186270_eijq Sp_186980_fqwp Sp_187441z9152 Sp_187951z9214 Sp_188430_qdrq Sp_188681z9289 Sp_188700_yrax Sp_188901z9342 Sp_189141z9361 Sp_189230_fdxj Sp_189270_yjcs Sp_189281z9390 Sp_189430_ruxu Sp_189731z9499 Sp_189731z9501 Sp_189921z9549
Sp_190341z9586 Sp_190351z9601 Sp_190411z9651 Sp_191040_gykk Sp_192570_rqky Sp_193310_ajnf Sp_193960_fsru Sp_194811z10141 Sp_194931z10156 Sp_195571z10215 Sp_195631z10223 Sp_195651z10272 Sp_196060_mtnk Sp_196300_eetw Sp_197070_nfyw Sp_197541z10541 Sp_197590_uzkk Sp_197770_cqua Sp_197810_urfr Sp_199351z10777 Sp_199571z10818 Sp_199920_tsdo Sp_200090_zjjj Sp_200380_thkq Sp_201140_jppd
Sp_202151z11168 Sp_202921z11368 Sp_202921z11379 Sp_202921z11416 Sp_202921z11443 Sp_203101z11502 Sp_203121z11518 Sp_203230_owse Sp_204070_pjkp Sp_204171z11699 Sp_204411z11726 Sp_204970_kmar Sp_205081z11877 Sp_205091z11878 Sp_205940_fzdd Sp_206241z12024 Sp_206330_smde Sp_207211z12141 Sp_207520_khcy Sp_207580_igzd Sp_207801z12240 Sp_207801z12241 Sp_207811z12266 Sp_207821z12287 Sp_207821z12305
Sp_207821z12315 Sp_207821z12325 Sp_207821z12392 Sp_207930_dpjf Sp_208031z12577 Sp_208041z12597 Sp_208041z12627 Sp_208041z12643 Sp_208111z12888 Sp_208211z13245 Sp_208211z13246 Sp_208211z13254 Sp_208211z13267 Sp_208231z13404 Sp_208250_dstu Sp_208251z13583 Sp_208261z13640 Sp_208341z13724 Sp_208391z13813 Sp_208391z13818 Sp_208391z13855 Sp_208430_zwdj Sp_208431z13911 Sp_208431z13930 Sp_208431z13940
Sp_208441z13996 Sp_208491z14210 Sp_208510_qazu Sp_208571z14361 Sp_208591z14507 Sp_208591z14511 Sp_208661z14664 Sp_208691z14767 Sp_208691z14768 Sp_208741z14833 Sp_208761z14852 Sp_208781z14976 Sp_208801z15128 Sp_208801z15145 Sp_208821z15167 Sp_208870_xsmk Sp_208900_pgqw Sp_208951z15469 Sp_208961z15498 Sp_209021z15580 Sp_209101z15786 Sp_209171z15845 Sp_209171z15846 Sp_209231z15936 Sp_209351z16173
Sp_209401z16222 Sp_209431z16241 Sp_209841z16638 Sp_209921z16693 Sp_210020_sqag Sp_210051z16799 Sp_210100_srge Sp_210271z16885 Sp_210271z16886 Sp_210401z17023 Sp_210521z17122 Sp_210951z17318 Sp_211241z17416 Sp_211250_hund Sp_211401z17517 Sp_211651z17638 Sp_211680_wrdm Sp_211740_fzzm Sp_211941z17765 Sp_211981z17794 Sp_212540_xmkr Sp_212810_jiqm Sp_212840_iafm Sp_212941z18078 Sp_213051z18091
Sp_213401z18123 Sp_213460_aqzf Sp_214041z18261 Sp_214100_zahw Sp_214531z18395 Sp_214691z18423 Sp_214770_iuuk Sp_215411z18510 Sp_215880_qiew Sp_215890_csgx Sp_216320_rtci Sp_216570_noah Sp_216800_xryf
